# Predicted complex CIZ1-GLCCI1-HMMR-SACK1D and others
Organism: Homo sapiens
Complex Portal accession: CPX-23725

Components:
- HMMR (Hyaluronan mediated motility receptor, UniProt O75330)
- GLCCI1 (Glucocorticoid-induced transcript 1 protein, UniProt Q86VQ1)
- SECISBP2L (Selenocysteine insertion sequence-binding protein 2-like, UniProt Q93073)
- SACK1D (Scaffolding CK1 anchoring protein D, UniProt Q9H4H8)
- CIZ1 (Cip1-interacting zinc finger protein, UniProt Q9ULV3)

hu.MAP: huMAP3_10951.1
Evidence: machine learning method evidence used in automatic assertion (ECO:0008004)